RNA processing > RNA homeostasis > NGD No-Go Decay > peptidyl-tRNA hydrolase (VMS1)
Marchantia polymorpha, MapMan bin assignment (MapMan store resource 538)

Identifier: 16.4.7.3
Parent bin: RNA processing > RNA homeostasis > NGD No-Go Decay

Genes assigned to this bin (1):
- mapoly0008s0196
